TCA cycle in Sulfuricystis multivorans J5B

Genome GCF_003966565.1 (Betaproteobacteria); 12 of 16 orthologous groups present.

- GltA, Citrate synthase (COG0372; EC 2.3.3.16): EL335_RS05995 (WP_126445056.1, 429 aa)
- AcnB, Aconitase B (COG1049; EC 4.2.1.3): EL335_RS05945 (WP_126445035.1, 865 aa)
- Icd, Isocitrate dehydrogenase (COG0538; EC 1.1.1.42): EL335_RS04270 (WP_126444417.1, 414 aa)
- LeuB, Isocitrate dehydrogenase (COG0473; EC 1.1.1.42): EL335_RS02390 (WP_126444074.1, 346 aa), EL335_RS04995 (WP_126444688.1, 354 aa)
- SucA, 2-oxoglutarate dehydrogenase complex, dehydrogenase (E1) component (COG0567; EC 1.2.4.2): EL335_RS06000 (WP_126445058.1, 941 aa)
- SucD, Succinyl-CoA synthetase, alpha subunit (COG0074; EC 6.2.1.5): EL335_RS10945 (WP_126446855.1, 297 aa)
- SucC, Succinyl-CoA synthetase, beta subunit (COG0045; EC 6.2.1.5): EL335_RS10950 (WP_126446857.1, 386 aa)
- SdhA, Succinate dehydrogenase, flavoprotein subunit (COG1053; EC 1.3.5.1): EL335_RS05980 (WP_126445050.1, 595 aa), EL335_RS10230 (WP_126446607.1, 676 aa)
- SdhB/FrdB, Succinate dehydrogenase, Fe-S protein subunit (COG0479; EC 1.3.5.1): EL335_RS05985 (WP_126445052.1, 238 aa)
- TtdA, Fumarate hydratase class I, N-terminal domain (COG1951; EC 4.2.1.2): EL335_RS06890 (WP_126445363.1, 507 aa)
- FumA, Fumarate hydratase class I, C-terminal domain (COG1838; EC 4.2.1.2): EL335_RS06890 (WP_126445363.1, 507 aa)
- Mdh, Malate dehydrogenase (COG0039; EC 1.1.1.37): EL335_RS05960 (WP_126445041.1, 329 aa)
Not found in this genome: AcnA (COG1048), IcdM (COG2838), FumC (COG0114), AllD (COG2055)
